Organism: Aeromonas hydrophila. Proteins placed by automatic annotation (unreviewed entries).

Sub-pathway: GDP-L-fucose from GDP-alpha-D-mannose
Step 2 of 2: GDP-L-fucose synthase (EC 1.1.1.271). Genes: fcl (Q5W5Z1)
  GDP-beta-L-fucose + NADP(+) = GDP-4-dehydro-alpha-D-rhamnose + NADPH + H(+) [RHEA:18885]

Pathway: GDP-L-fucose biosynthesis via de novo pathway (nucleotide-sugar biosynthesis) in Aeromonas hydrophila.
